# RNA processing > organelle machinery > RNA modification > rRNA methylation

Organism: Digitaria exilis
Source: MapMan bin assignment (PLAZA 5.0)

RNA processing > organelle machinery > RNA modification > rRNA methylation > rRNA methyltransferase (CMAL) (2):
Dexi1A01G0003480, Dexi1B01G0003520

Identifier: 16.11.3.2
Parent bin: RNA processing > organelle machinery > RNA modification
Child terms with annotated genes: RNA processing > organelle machinery > RNA modification > rRNA methylation > rRNA methyltransferase (CMAL) (2)
